Coenzyme A biosynthesis in Chryseobacterium aquifrigidense

Class: Cofactor biosynthesis. Proteins placed by automatic annotation (unreviewed entries).

Sub-pathway: CoA from (R)-pantothenate
Step 1 of 5: pantothenate kinase (EC 2.7.1.33). Genes: coaX (FB551_3475, A0A543EBY5)
  (R)-pantothenate + ATP = (R)-4'-phosphopantothenate + ADP + H(+) [RHEA:16373]
Step 3 of 5: phosphopantothenoylcysteine decarboxylase (EC 4.1.1.36); phosphopantothenate--cysteine ligase (CTP) (EC 6.3.2.5). Genes: coaBC (FB551_4466, A0A543E4V5)
  N-[(R)-4-phosphopantothenoyl]-L-cysteine + H(+) = (R)-4'-phosphopantetheine + CO2 [RHEA:16793]
  (R)-4'-phosphopantothenate + L-cysteine + CTP = N-[(R)-4-phosphopantothenoyl]-L-cysteine + CMP + diphosphate + H(+) [RHEA:19397]
Step 4 of 5: pantetheine-phosphate adenylyltransferase (EC 2.7.7.3). Genes: coaD (FB551_3865, A0A543E931)
  (R)-4'-phosphopantetheine + ATP + H(+) = 3'-dephospho-CoA + diphosphate [RHEA:19801]
Step 5 of 5: dephospho-CoA kinase (EC 2.7.1.24). Genes: coaE (FB551_3048, A0A543EP10)
  3'-dephospho-CoA + ATP = ADP + CoA + H(+) [RHEA:18245]
